One subsystem of Path2Models BMID000000142733, a genome-scale metabolic model of Thielavia heterothallica (strain ATCC 42464 / BCRC 31852 / DSM 1799): 24 reactions and 37 genes.
The model assigns no subsystems; reactions are grouped by the KEGG pathway of their KEGG reaction, so a group may be only a fragment of its pathway. Arrows are two-way because the pipeline did not curate directions.

1. 10-Formyltetrahydrofolate:L-methionyl-tRNA N-formyltransferase, EC 2.1.2.9
   (6S)-5,6,7,8-tetrahydrofolate + N-formylmethionyl-tRNA(fMet) <=> 10-formyltetrahydrofolate(2-) + Met-tRNA(Met)  (intracellular)
   Genes: MYCTH_2302726

2. L-Methionine:tRNAMet ligase (AMP-forming), EC 6.1.1.10
   H(+) + diphosphate(3-) + AMP + Met-tRNA(Met) <=> ATP + L-methionine zwitterion + tRNA(Met)  (intracellular)
   Genes: MYCTH_2302257 or MYCTH_2304594

3. L-Cysteine:tRNA(Cys) ligase (AMP-forming), EC 6.1.1.16
   H(+) + ATP + L-cysteine zwitterion + tRNA(Cys) <=> diphosphate(3-) + AMP + L-cysteinyl-tRNA(Cys)  (intracellular)
   Genes: MYCTH_2306123

4. L-glutamate:tRNA(Glu) ligase (AMP-forming), EC 6.1.1.17, 6.1.1.24
   ATP + L-glutamate + tRNA(Glu) <=> diphosphate(3-) + AMP + L-glutamyl-tRNA(Glu)  (intracellular)
   Genes: MYCTH_2134157 or MYCTH_2301594

5. Glu-tRNA(Gln):L-glutamine amido-ligase(ADP-forming), EC 6.3.5.7
   H2O + ATP + L-glutamine zwitterion + L-glutamyl-tRNA(Glu) <=> 2 H(+) + ADP + L-glutamate + Gln-tRNA(Gln) + phosphate  (intracellular)
   Genes: MYCTH_2297869 or MYCTH_2308837

6. L-Glutamine:tRNA(Gln) ligase (AMP-forming), EC 6.1.1.18
   H(+) + diphosphate(3-) + AMP + Gln-tRNA(Gln) <=> ATP + L-glutamine zwitterion + tRNA(Gln)  (intracellular)
   Genes: MYCTH_2299521

7. Asp-tRNA(Asn):L-glutamine amido-ligase (ADP-forming), EC 6.3.5.6
   H2O + ATP + L-glutamine zwitterion + L-aspartyl-tRNA(Asn) <=> 2 H(+) + ADP + L-glutamate + Asn-tRNA(Asn) + phosphate  (intracellular)
   Genes: MYCTH_2297869 or MYCTH_2308837

8. L-Asparagine:tRNA(Asn) ligase (AMP-forming), EC 6.1.1.22
   H(+) + diphosphate(3-) + AMP + Asn-tRNA(Asn) <=> L-asparagine zwitterion + ATP + tRNA(Asn)  (intracellular)
   Genes: MYCTH_2303804 or MYCTH_2308647

9. L-Isoleucine:tRNA(Ile) ligase (AMP-forming), EC 6.1.1.5
   H(+) + diphosphate(3-) + AMP + L-isoleucyl-tRNA(Ile) <=> L-isoleucine zwitterion + ATP + tRNA(Ile)  (intracellular)
   Genes: MYCTH_2293982 or MYCTH_2311378

10. L-Histidine:tRNA(His) ligase (AMP-forming), EC 6.1.1.21
   H(+) + diphosphate(3-) + AMP + L-histidyl-tRNA(His) <=> L-histidine zwitterion + ATP + tRNA(His)  (intracellular)
   Genes: MYCTH_2087474

11. L-Phenylalanine:tRNA(Ala) ligase (AMP-forming), EC 6.1.1.20
   H(+) + diphosphate(3-) + AMP + L-phenylalanyl-tRNA(Phe) <=> ATP + tRNA(Phe) + L-phenylalanine  (intracellular)
   Genes: MYCTH_2301585 or MYCTH_2304529 or MYCTH_2312792

12. L-Arginine:tRNA(Arg) ligase (AMP-forming), EC 6.1.1.19
   2 H(+) + diphosphate(3-) + AMP + Arg-tRNA(Arg) <=> ATP + L-argininium(1+) + tRNA(Arg)  (intracellular)
   Genes: MYCTH_2306029

13. glycine:tRNA(Gly) ligase (AMP-forming), EC 6.1.1.14
   H(+) + diphosphate(3-) + AMP + glycyl-tRNA(Gly) <=> glycine + ATP + tRNA(Gly)  (intracellular)
   Genes: MYCTH_80528

14. L-Aspartate:tRNA(Asp) ligase (AMP-forming), EC 6.1.1.12, 6.1.1.23
   ATP + L-aspartate(1-) + tRNA(Asp) <=> diphosphate(3-) + AMP + L-aspartyl-tRNA(Asn)  (intracellular)
   Genes: MYCTH_2075799 or MYCTH_2297473 or MYCTH_59106

15. L-Serine:tRNA(Ser) ligase (AMP-forming), EC 6.1.1.11
   H(+) + diphosphate(3-) + AMP + L-seryl-tRNA(Ser) <=> ATP + L-serine + tRNA(Ser)  (intracellular)
   Genes: MYCTH_2301210 or MYCTH_2311368

16. L-serine:tRNASec ligase (AMP-forming), EC 6.1.1.11
   H(+) + ATP + L-serine + tRNA(Sec) <=> diphosphate(3-) + AMP + L-seryl-tRNA(Sec)  (intracellular)
   Genes: MYCTH_2301210 or MYCTH_2311368

17. L-Valine:tRNAVal ligase (AMP-forming), EC 6.1.1.9
   H(+) + diphosphate(3-) + AMP + L-valyl-tRNA(Val) <=> L-valine zwitterion + ATP + tRNA(Val)  (intracellular)
   Genes: MYCTH_2298226

18. L-Alanine:tRNA(Ala) ligase (AMP-forming), EC 6.1.1.7
   H(+) + diphosphate(3-) + AMP + Ala-tRNA(Ala) <=> ATP + L-alanine zwitterion + tRNA(Ala)  (intracellular)
   Genes: MYCTH_2296109

19. L-Lysine:tRNALys ligase (AMP-forming), EC 6.1.1.6
   H(+) + ATP + L-lysinium(1+) + MNXM95609 <=> diphosphate(3-) + AMP + L-lysyl-tRNA(Lys)  (intracellular)
   Genes: MYCTH_2294054 or MYCTH_2306339

20. L-Leucine:tRNA(Leu) ligase (AMP-forming), EC 6.1.1.4
   H(+) + diphosphate(3-) + AMP + Leu-tRNA(Leu) <=> L-leucine zwitterion + ATP + tRNA(Leu)  (intracellular)
   Genes: MYCTH_2302133 or MYCTH_2312940

21. L-Threonine:tRNA(Thr) ligase (AMP-forming), EC 6.1.1.3
   H(+) + diphosphate(3-) + AMP + L-threonyl-tRNA(Thr) <=> L-threonine zwitterion + ATP + tRNA(Thr)  (intracellular)
   Genes: MYCTH_2309291

22. L-Tryptophan -tRNA(Trp) ligase (AMP-forming), EC 6.1.1.2
   H(+) + diphosphate(3-) + AMP + L-tryptophyl-tRNA(Trp) <=> ATP + tRNA(Trp) + L-tryptophan zwitterion  (intracellular)
   Genes: MYCTH_101411 or MYCTH_2133586

23. L-Tyrosine:tRNA(Tyr) ligase (AMP-forming), EC 6.1.1.1
   H(+) + diphosphate(3-) + AMP + L-tyrosyl-tRNA(Tyr) <=> ATP + L-tyrosine zwitterion + tRNA(Tyr)  (intracellular)
   Genes: MYCTH_2294372 or MYCTH_2307473

24. L-proline:tRNA(Pro) ligase (AMP-forming), EC 6.1.1.15
   H(+) + diphosphate(3-) + AMP + L-prolyl-tRNA(Pro) <=> L-proline + ATP + tRNA(Pro)  (intracellular)
   Genes: MYCTH_2296525 or MYCTH_2310667

Genes: MYCTH_2302726, MYCTH_2134157, MYCTH_2301594, MYCTH_2293982, MYCTH_2311378, MYCTH_2303804, MYCTH_2308647, MYCTH_2087474, MYCTH_2301585, MYCTH_2304529, MYCTH_2312792, MYCTH_2306029, MYCTH_2299521, MYCTH_2306123, MYCTH_80528, MYCTH_2075799, MYCTH_2297473, MYCTH_59106, MYCTH_2301210, MYCTH_2311368, MYCTH_2302257, MYCTH_2304594, MYCTH_2298226, MYCTH_2296109, MYCTH_2294054, MYCTH_2306339, MYCTH_2302133, MYCTH_2312940, MYCTH_2309291, MYCTH_101411, MYCTH_2133586, MYCTH_2294372, MYCTH_2307473, MYCTH_2296525, MYCTH_2310667, MYCTH_2297869, MYCTH_2308837

Subsystem: Aminoacyl-tRNA biosynthesis